4-hydroxyphenylacetate degradation in Providencia rustigianii DSM 4541

Class: Aromatic compound metabolism. Proteins placed by automatic annotation (unreviewed entries).

Sub-pathway: pyruvate and succinate semialdehyde from 4-hydroxyphenylacetate
Step 1 of 7: flavin reductase (NADH) (EC 1.5.1.36). Genes: hpaC (PROVRUST_07719, D1P655)
  a reduced flavin + NAD(+) = an oxidized flavin + NADH + 2 H(+) [RHEA:31303]
